Organism: Verticillium dahliae VdLs.17. Proteins placed by automatic annotation (unreviewed entries).

Sub-pathway: AMP from adenine
Step 1 of 1: adenine phosphoribosyltransferase (EC 2.4.2.7). Genes: VDAG_06082 (G2X8E1)
  AMP + diphosphate = 5-phospho-alpha-D-ribose 1-diphosphate + adenine [RHEA:16609]

Sub-pathway: AMP from adenosine
Step 1 of 1: adenosine kinase (EC 2.7.1.20). Genes: VDAG_05941 (G2X709)
  adenosine + ATP = AMP + ADP + H(+) [RHEA:20824]

Pathway: AMP biosynthesis via salvage pathway (purine metabolism) in Verticillium dahliae VdLs.17.
